MapMan bin: Phytohormone action > signalling peptides > NCRP (non-cysteine-rich-peptide) category > CIF-peptide activity > TWS-precursor polypeptide (TWS1)
Species: Phyllostachys edulis
Database: MapMan bin assignment (PLAZA 5.0)
Identifier: 11.10.1.4.1
Parent bin: Phytohormone action > signalling peptides > NCRP (non-cysteine-rich-peptide) category > CIF-peptide activity

Genes assigned to this bin (1):
- PH02Gene11892
